A KEGG organism pathway
Organism: Altererythrobacter arenosus (Prokaryotes > Bacteria > Alphaproteobacteria > Altererythrobacter)
The steps and any description are KEGG's general ones. This genome's genes are matched to them by orthology.
Only part of this genome's gene assignments is listed here.

Reactions
* L-Methionine => S-Adenosyl-L-methionine. Orthophosphate + Diphosphate + S-Adenosyl-L-methionine <=> ATP + L-Methionine + H2O (R00177, EC 2.5.1.6). Catalysed by S-adenosylmethionine synthetase: metK (P7228_07490).
* 3-Dehydroshikimate => 3,5-Dehydroshikimate. 3-Dehydroshikimate + NADP+ <=> 3,5-Dehydroshikimate + NADPH + H+ (R12885, EC 1.1.1.25). Catalysed by shikimate dehydrogenase: aroE (P7228_06185).

This pathway is Biosynthesis of various plant secondary metabolites - Altererythrobacter arenosus.
KEGG pathway altc00999
Class: Metabolism > Biosynthesis of other secondary metabolites
